Exchange and demand reactions in Paenalcaligenes hominis 15S00501
Subsystem of EMBL GEMs Paenalcaligenes hominis 15S00501, a genome-scale metabolic model of Paenalcaligenes hominis 15S00501. It holds 119 reactions.

Boundary reactions, extracellular space, both ways: D-Glucose; H2O; Meso-2,6-Diaminoheptanedioate; 2-Dehydro-D-gluconate; H+; 2-Oxobutanoate; 3,4-Dihydroxybenzoate; L-Leucine; L-alanine-D-glutamate-meso-2,6-diaminoheptanedioate; 4-Hydroxybenzaldehyde; 4-Hydroxybenzoate; L-Alanine; Chloride; L-alanine-D-glutamate-meso-2,6-diaminoheptanedioate-D-alanine; L Arabinitol; Acetoacetate; Acetaldehyde; Acetate; Choline; Phosphate; Inosine; Ammonium; Adenine; D-Alanyl-D-alanine; L-Glutamine; L-Serine; L-Threonine; L-Arginine; Cys-Gly; N-Acetyl-D-glucosamine(anhydrous)N-Acetylmuramic acid; Fe3+; L-Lysine; Ornithine; Potassium; L-Proline; Methanol; Butyrate (n-C4:0); Benzyl alcohol; Benzoate; Calcium; Choline sulfate; L-Citrulline; Magnesium; Mn2+; Co2+; Zinc; Succinate; Formate; Oxalate; CO2; Cu2+; Cu+; O2; L-Glutamate; Decanoate (n-C10:0); D-Lactate; Dimethyl sulfide; Dimethyl sulfoxide; D-Galacturonate; Ethanolamine; Ethanol; H2; Fe2+; Enterochelin; Fe-enterobactin; D-Fructose; Sn-Glycero-3-phosphocholine; Glycerophosphoserine; Reduced glutathione; D-Glucuronate; Glycerol 3-phosphate; Glycine betaine; Glycerol; Guanine; Hydrogen sulfide; Protoheme; Hexanesulfonate; L-Histidine; 4-Hydroxyphenylacetate; Hypoxanthine; Taurine; L-Isoleucine; KDO(2)-lipid IV(A); D-Mannose 1-phosphate; L-Methionine; Molybdate; Undecaprenyl-diphospho-N-acetylmuramoyl-(N-acetylglucosamine)-L-ala-D-glu-meso-2,6-diaminopimeloyl-D-ala-D-ala; Methanesulfonate; Nicotinate; Nitrite; UMP; Nitrate; Nitric oxide; Undecaprenyl diphosphate galactose-rhamnose-mannose-abequose-acetyl; Octanoate (n-C8:0); Phenylacetic acid; Propionate (n-C3:0); L-Prolinylglycine; Putrescine; Pyruvate; Sulfate; L-Valine; Spermidine; Urea; Salmochelin-S4-Fe-III; Salmochelin-S4; Shikimate; Sulfur; Thymine; Toluene; Thiosulfate; Uracil; Vanillin; Vanillate.
Boundary reactions, cytosol, leaves the system: 2-Octaprenyl-6-hydroxyphenol; P-Cresol; 5'-deoxyribose; Bis-molybdopterin guanine dinucleotide; Lipoate (protein bound).